Butanoate metabolism in Pseudovibrio ascidiaceicola DSM 16392
Subsystem of EMBL GEMs Pseudovibrio ascidiaceicola DSM 16392, a genome-scale metabolic model of Pseudovibrio ascidiaceicola DSM 16392. It holds 3 reactions and 3 genes.
The model file names no subsystems; reactions are grouped by the subsystem or pathway that their identifiers have in BiGG, VMH, KEGG or MetaCyc, so a group may be only a fragment of its pathway.

1. Acetoin dehydrogenase (ACTD), EC 1.1.1.303
   NAD+ + R Acetoin => H+ + NADH + Diacetyl  (cytosol)
   Genes: WP_093521810.1

2. Acetoin dehydrogenase (ACTDa)
   NADP+ + R Acetoin => H+ + NADPH + Diacetyl  (cytosol)
   Genes: WP_093521810.1

3. HCO3 equilibration reaction (HCO3E), EC 4.2.1.1
   CO2 + H2O <=> H+ + Bicarbonate  (cytosol)
   Genes: WP_063313017.1 or WP_093516097.1 (can also be spontaneous)

Genes: WP_093521810.1, WP_063313017.1, WP_093516097.1